EMBL GEMs Flavobacterium sinopsychrotolerans CGMCC 1 8704: Sulfur metabolism
Organism: Flavobacterium sinopsychrotolerans CGMCC 1 8704
5 reactions and 4 genes.
The model file names no subsystems; reactions are grouped by the subsystem or pathway that their identifiers have in BiGG, VMH, KEGG or MetaCyc, so a group may be only a fragment of its pathway.

- Adenosine 5'-phosphosulfate + Reduced thioredoxin → AMP + 2 H+ + Sulfite + Oxidized thioredoxin in the cytosol. Adenosine 5'-phosphosulfate reductase; (EC 1.8.4.10), encoded by WP_091173242.1.
- 5 H+ + 3 Nicotinamide adenine dinucleotide phosphate - reduced + Sulfite → 3 H2O + Hydrogen sulfide + 3 Nicotinamide adenine dinucleotide phosphate in the cytosol. Sulfite reductase (NADPH2) (EC 1.8.1.2), encoded by WP_091164375.1 and WP_091173255.1.
- Reduced FMN + O2 + Taurine → Aminoacetaldehyde + FMN + H+ + H2O + Sulfite in the cytosol. FMNH2 dependent monooxygenase, no gene assigned.
- Aminoacetaldehyde + H2O + Nicotinamide adenine dinucleotide → Glycine + 2 H+ + Nicotinamide adenine dinucleotide - reduced in the cytosol. Aminoacetaldehyde oxidation, encoded by WP_091170024.1.
- 3 Menaquinol 8 [cytosol] + 2 H+ [periplasm] + Sulfite [periplasm] → 3 Menaquinone 8 [cytosol] + 3 H2O [periplasm] + Hydrogen sulfide [periplasm]. Sulfite reductase (menaquinol) periplasmic, no gene assigned.

Genes: WP_091170024.1, WP_091173242.1, WP_091164375.1, WP_091173255.1